NAD(+) biosynthesis in Geobacillus zalihae

Class: Cofactor biosynthesis. Proteins placed by automatic annotation (unreviewed entries).

Sub-pathway: iminoaspartate from L-aspartate (oxidase route)
Step 1 of 1: L-aspartate oxidase (EC 1.4.3.16). Genes: nadB (IC807_09145, A0A7H1RZW4)
  L-aspartate + O2 = iminosuccinate + H2O2 [RHEA:25876]

Sub-pathway: nicotinate D-ribonucleotide from nicotinate
Step 1 of 1: nicotinate phosphoribosyltransferase (EC 6.3.4.21). Genes: IC807_05260 (A0A1V9C6C3)
  5-phospho-alpha-D-ribose 1-diphosphate + nicotinate + ATP + H2O = nicotinate beta-D-ribonucleotide + ADP + phosphate + diphosphate [RHEA:36163]

Sub-pathway: quinolinate from iminoaspartate
Step 1 of 1: quinolinate synthase (EC 2.5.1.72). Genes: nadA (IC807_09135, A0A7H1RQW2)
  iminosuccinate + dihydroxyacetone phosphate = quinolinate + phosphate + 2 H2O + H(+) [RHEA:25888]

Sub-pathway: nicotinate D-ribonucleotide from quinolinate
Step 1 of 1: nicotinate-nucleotide diphosphorylase (carboxylating) (EC 2.4.2.19). Genes: nadC (IC807_09140, A0A7H1RQW3)
  nicotinate beta-D-ribonucleotide + CO2 + diphosphate = quinolinate + 5-phospho-alpha-D-ribose 1-diphosphate + 2 H(+) [RHEA:12733]

Sub-pathway: deamido-NAD(+) from nicotinate D-ribonucleotide
Step 1 of 1: nicotinate-nucleotide adenylyltransferase (EC 2.7.7.18). Genes: nadD (IC807_08755, A0A7H1RZG2)
  nicotinate beta-D-ribonucleotide + ATP + H(+) = deamido-NAD(+) + diphosphate [RHEA:22860]

Sub-pathway: NAD(+) from deamido-NAD(+) (ammonia route)
Step 1 of 1: NAD(+) synthase (EC 6.3.1.5). Genes: nadE (IC807_09120, A0A1V9C8U7)
  deamido-NAD(+) + NH4(+) + ATP = AMP + diphosphate + NAD(+) + H(+) [RHEA:21188]
